# Protein biosynthesis > organelle machinery > translation elongation

Organism: Chenopodium quinoa
Source: MapMan bin assignment (MapMan store resource 546)

Protein biosynthesis > organelle machinery > translation elongation > elongation factor (EF-Tu) (5):
- aur62008136-ra
- aur62009044-ra
- aur62020618-ra
- aur62028718-ra
- aur62038764-ra

Protein biosynthesis > organelle machinery > translation elongation > elongation factor (EF-Ts) (4):
aur62010941-ra aur62021454-ra aur62036845-ra aur62040810-ra

Protein biosynthesis > organelle machinery > translation elongation > elongation factor (EF-G) (4):
- aur62007465-ra
- aur62033018-ra
- aur62034061-ra
- aur62039923-ra

Protein biosynthesis > organelle machinery > translation elongation > elongation factor (EF-P) (4):
aur62019167-ra, aur62040906-ra, aur62029764-ra, aur62006416-ra

Identifier: 17.6.4
Parent bin: Protein biosynthesis > organelle machinery
Child terms with annotated genes: Protein biosynthesis > organelle machinery > translation elongation > elongation factor (EF-Tu) (5); Protein biosynthesis > organelle machinery > translation elongation > elongation factor (EF-Ts) (4); Protein biosynthesis > organelle machinery > translation elongation > elongation factor (EF-G) (4); Protein biosynthesis > organelle machinery > translation elongation > elongation factor (EF-P) (4)
